Organism: Allochromatium humboldtianum. Proteins placed by automatic annotation (unreviewed entries).

Sub-pathway: glutaryl-CoA from L-lysine
Step 6 of 6: dihydrolipoyllysine-residue succinyltransferase (EC 2.3.1.61). Genes: odhB (HW932_15640, A0A850REP7)
  N(6)-[(R)-dihydrolipoyl]-L-lysyl-[protein] + succinyl-CoA = N(6)-[(R)-S(8)-succinyldihydrolipoyl]-L-lysyl-[protein] + CoA [RHEA:15213]

Pathway: L-lysine degradation via saccharopine pathway (amino-acid degradation) in Allochromatium humboldtianum.
